Anaplerotic Reactions in Caenispirillum salinarum AK4
Subsystem of EMBL GEMs Caenispirillum salinarum AK4, a genome-scale metabolic model of Caenispirillum salinarum AK4. It holds 7 reactions and 10 genes.
The model file names no subsystems; reactions are grouped by the subsystem or pathway that their identifiers have in BiGG, VMH, KEGG or MetaCyc, so a group may be only a fragment of its pathway.

reaction | equation | compartment | EC | gene rule | PMID
Isocitrate lyase | Isocitrate → Glyoxylate + Succinate | cytosol | 4.1.3.1 | WP_009539689.1 | -
Malate synthase | Acetyl-CoA + Glyoxylate + H2O → CoA + H+ + L-Malate | cytosol | 2.3.3.9 | WP_009539904.1 | -
Malic enzyme (NADP) | L-Malate + NADP+ → CO2 + NADPH + Pyruvate | cytosol | 1.1.1.40 | WP_009541236.1 or WP_009542531.1 | -
Inorganic diphosphatase | H2O + Diphosphate → H+ + 2 Phosphate | cytosol | 3.6.1.1 | WP_009540064.1 or WP_009540434.1 or WP_009541705.1 | -
Inorganic triphosphatase | H2O + Inorganic triphosphate → H+ + Phosphate + Diphosphate | cytosol | 3.6.1.25 | WP_009540064.1 or WP_009541705.1 | -
Phosphoenolpyruvate carboxylase | CO2 + H2O + Phosphoenolpyruvate → H+ + Oxaloacetate + Phosphate | cytosol | 4.1.1.31 | WP_009542789.1 | -
Phosphoenolpyruvate carboxykinase | ATP + Oxaloacetate → ADP + CO2 + Phosphoenolpyruvate | cytosol | 4.1.1.49 | WP_009538946.1 or WP_043643563.1 | -